# C5-Branched dibasic acid metabolism - Phenylobacterium zucineum
KEGG pathway pzu00660
Organism: Phenylobacterium zucineum (Prokaryotes > Bacteria > Alphaproteobacteria > Phenylobacterium)
Genes are placed on KEGG's reference pathway by orthology. The organism may not use every step.
Class: Metabolism > Carbohydrate metabolism

[Isoleucine biosynthesis, pyruvate => 2-oxobutanoate (module M00535, partly present)]
1. Pyruvate => (R)-2-Methylmalate. Reaction R07399. No gene is listed for this step.
2. (R)-2-Methylmalate <=> 2-Methylmaleate. (R)-2-Methylmalate <=> 2-Methylmaleate + H2O (R03896, EC 4.2.1.35). Catalysed by 3-isopropylmalate/(R)-2-methylmalate dehydratase large subunit: leuC (PHZ_c0107); 3-isopropylmalate/(R)-2-methylmalate dehydratase small subunit: leuD1 (PHZ_c0105).
3. 2-Methylmaleate <=> D-erythro-3-Methylmalate. 2-Methylmaleate + H2O <=> D-erythro-3-Methylmalate (R03898, EC 4.2.1.35). Catalysed by 3-isopropylmalate/(R)-2-methylmalate dehydratase large subunit: leuC; 3-isopropylmalate/(R)-2-methylmalate dehydratase small subunit: leuD1.
4. D-erythro-3-Methylmalate <=> 2-Oxobutanoate. 2-Oxobutanoate + CO2 + NADH + H+ <=> D-erythro-3-Methylmalate + NAD+ (R00994, EC 1.1.1.85). Catalysed by 3-isopropylmalate dehydrogenase: leuB (PHZ_c0104).

[Further reactions]
* Pyruvate => (S)-2-Acetolactate. (S)-2-Acetolactate + CO2 <=> 2 Pyruvate (R00226, EC 2.2.1.6). Catalysed by acetolactate synthase I/II/III large subunit: PHZ_c0567, ilvI (PHZ_c0873); acetolactate synthase I/III small subunit: ilvN (PHZ_c0867).
* Itaconate <=> Itaconyl-CoA. ATP + Itaconate + CoA <=> ADP + Orthophosphate + Itaconyl-CoA (R02404, EC 6.2.1.5). Catalysed by succinyl-CoA synthetase alpha subunit: sucD (PHZ_c0159); succinyl-CoA synthetase beta subunit: sucC (PHZ_c0158).
